One subsystem of AGORA2 Anaerostipes hadrus ERR1022423, a genome-scale metabolic model of Anaerostipes hadrus ERR1022423, version 2.01: 111 reactions and 122 genes.

1. Transport of 4-Aminobutyrate  via Proton Symport, Reversible
   4-Aminobutanoate [extracellular space] + proton [extracellular space] <-> 4-Aminobutanoate [cytosol] + proton [cytosol]
   MetaNetX MNXR94994

2. N-Acetyl-D-glucosamine transport via PEP:Pyr PTS, EC 2.7.1.69
   N-acetyl-D-glucosamine [extracellular space] + Phosphoenolpyruvate [cytosol] -> N-acetyl-D-glucosamine 6-phosphate(2-) [cytosol] + Pyruvate [cytosol]
   Genes: ERR1022423.contigs.RAST.CDS.1242 and unknown gene and ERR1022423.contigs.RAST.CDS.1242 and ERR1022423.contigs.RAST.CDS.580
   MetaNetX MNXR81468

3. acetate transporter
   Acetate [extracellular space] <-> Acetate [cytosol]

4. L-alanyl-L-aspartate transport via ABC system
   L-alanyl-L-aspartate [extracellular space] + ATP [cytosol] + Water [cytosol] -> ADP [cytosol] + L-alanyl-L-aspartate [cytosol] + proton [cytosol] + hydrogenphosphate [cytosol]
   Genes: ERR1022423.contigs.RAST.CDS.445 or ERR1022423.contigs.RAST.CDS.2618
   MetaNetX MNXR66728

5. L-alanyl-L-glutamine transport via ABC system
   L-alanyl-L-glutamine [extracellular space] + ATP [cytosol] + Water [cytosol] -> ADP [cytosol] + L-alanyl-L-glutamine [cytosol] + proton [cytosol] + hydrogenphosphate [cytosol]
   Genes: ERR1022423.contigs.RAST.CDS.445 or ERR1022423.contigs.RAST.CDS.2618
   MetaNetX MNXR66733

6. L-alanyl-L-glutamate transport via ABC system
   L-alanyl-L-glutamate [extracellular space] + ATP [cytosol] + Water [cytosol] -> ADP [cytosol] + L-alanyl-L-glutamate [cytosol] + proton [cytosol] + hydrogenphosphate [cytosol]
   Genes: ERR1022423.contigs.RAST.CDS.445 or ERR1022423.contigs.RAST.CDS.2618
   MetaNetX MNXR27782

7. L-alanylglycine transport via ABC system
   L-alanylglycine [extracellular space] + ATP [cytosol] + Water [cytosol] -> ADP [cytosol] + L-alanylglycine [cytosol] + proton [cytosol] + hydrogenphosphate [cytosol]
   Genes: ERR1022423.contigs.RAST.CDS.445 or ERR1022423.contigs.RAST.CDS.2618
   MetaNetX MNXR66734

8. L-alanyl-L-histidine transport via ABC system
   L-alanyl-L-histidine [extracellular space] + ATP [cytosol] + Water [cytosol] -> ADP [cytosol] + L-alanyl-L-histidine [cytosol] + proton [cytosol] + hydrogenphosphate [cytosol]
   Genes: ERR1022423.contigs.RAST.CDS.2618 or ERR1022423.contigs.RAST.CDS.445
   MetaNetX MNXR66735

9. L-alanyl-L-leucine transport via ABC system
   L-alanyl-L-leucine [extracellular space] + ATP [cytosol] + Water [cytosol] -> ADP [cytosol] + L-alanyl-L-leucine [cytosol] + proton [cytosol] + hydrogenphosphate [cytosol]
   Genes: ERR1022423.contigs.RAST.CDS.2618 or ERR1022423.contigs.RAST.CDS.445
   MetaNetX MNXR66736

10. L-alanyl-L-threonine transport via ABC system
   L-alanyl-L-threonine [extracellular space] + ATP [cytosol] + Water [cytosol] -> ADP [cytosol] + L-alanyl-L-threonine [cytosol] + proton [cytosol] + hydrogenphosphate [cytosol]
   Genes: ERR1022423.contigs.RAST.CDS.2618 or ERR1022423.contigs.RAST.CDS.445
   MetaNetX MNXR79909

11. L-alanine transport in via proton symport
   L-alanine [extracellular space] + proton [extracellular space] -> L-alanine [cytosol] + proton [cytosol]
   Genes: ERR1022423.contigs.RAST.CDS.1375

12. Alanine-Sodium symporter
   L-alanine [extracellular space] + Sodium [extracellular space] <-> L-alanine [cytosol] + Sodium [cytosol]
   Genes: ERR1022423.contigs.RAST.CDS.834
   MetaNetX MNXR637

13. arbutin transport via PEP:Pyr PTS
   Arbutin [extracellular space] + Phosphoenolpyruvate [cytosol] -> Arbutin 6-phosphate [cytosol] + Pyruvate [cytosol]
   Genes: unknown gene and (ERR1022423.contigs.RAST.CDS.1243 or ERR1022423.contigs.RAST.CDS.2398 or ERR1022423.contigs.RAST.CDS.1526 or ERR1022423.contigs.RAST.CDS.2181) and (ERR1022423.contigs.RAST.CDS.1526 or ERR1022423.contigs.RAST.CDS.2181 or ERR1022423.contigs.RAST.CDS.2398 or ERR1022423.contigs.RAST.CDS.1243) and ERR1022423.contigs.RAST.CDS.580 and (ERR1022423.contigs.RAST.CDS.1243 or ERR1022423.contigs.RAST.CDS.2398 or ERR1022423.contigs.RAST.CDS.2181 or ERR1022423.contigs.RAST.CDS.1526)
   MetaNetX MNXR27756

14. L-arabinose transport via ABC system, EC 3.6.3.17
   L-arabinose [extracellular space] + ATP [cytosol] + Water [cytosol] -> ADP [cytosol] + L-arabinose [cytosol] + proton [cytosol] + hydrogenphosphate [cytosol]
   Genes: (ERR1022423.contigs.RAST.CDS.468 and ERR1022423.contigs.RAST.CDS.469 and ERR1022423.contigs.RAST.CDS.467) or ERR1022423.contigs.RAST.CDS.465
   MetaNetX MNXR774

15. arsenobetaine transport in via proton symport
   Arsenobetaine [extracellular space] + proton [extracellular space] <-> Arsenobetaine [cytosol] + proton [cytosol]
   Genes: ERR1022423.contigs.RAST.CDS.523
   MetaNetX MNXR79899

16. arsenite transport via diffusion
   arsenite [extracellular space] <-> arsenite [cytosol]
   Genes: ERR1022423.contigs.RAST.CDS.50
   MetaNetX MNXR854

17. Arsenate transport via permease
   arsenate [extracellular space] <-> arsenate [cytosol]
   Genes: ERR1022423.contigs.RAST.CDS.50
   MetaNetX MNXR66725

18. Biotin transport via ABC system
   ATP [cytosol] + Biotin [extracellular space] + Water [cytosol] -> ADP [cytosol] + Biotin [cytosol] + proton [cytosol] + hydrogenphosphate [cytosol]
   Genes: ERR1022423.contigs.RAST.CDS.1214
   MetaNetX MNXR27598

19. Butyrate Transport via Proton Symport, Reversible
   Butyrate [extracellular space] + proton [extracellular space] <-> Butyrate [cytosol] + proton [cytosol]
   MetaNetX MNXR96353

20. Calcium transport via proton antiport, irreversible
   calcium(2+) [extracellular space] + proton [cytosol] -> calcium(2+) [cytosol] + proton [extracellular space]
   MetaNetX MNXR1036

21. cadmium transport out via ABC system, EC 3.6.3.3, 3.6.3.46
   ATP [cytosol] + Cadmium [cytosol] + Water [cytosol] -> ADP [cytosol] + Cadmium [extracellular space] + proton [cytosol] + hydrogenphosphate [cytosol]
   Genes: ERR1022423.contigs.RAST.CDS.2290 or ERR1022423.contigs.RAST.CDS.1998 or ERR1022423.contigs.RAST.CDS.2896 or ERR1022423.contigs.RAST.CDS.318 or ERR1022423.contigs.RAST.CDS.212 or ERR1022423.contigs.RAST.CDS.2441
   MetaNetX MNXR19981

22. L-cysteinylglycine transport via ABC system
   ATP [cytosol] + L-cysteinylglycine [extracellular space] + Water [cytosol] -> ADP [cytosol] + L-cysteinylglycine [cytosol] + proton [cytosol] + hydrogenphosphate [cytosol]
   Genes: ERR1022423.contigs.RAST.CDS.445 or ERR1022423.contigs.RAST.CDS.2618
   MetaNetX MNXR1130

23. CO2 Transporter via Diffusion
   Carbon dioxide [extracellular space] <-> Carbon dioxide [cytosol]
   MetaNetX MNXR96810

24. cobalt transport in/out via permease (no H+)
   Co2+ [cytosol] <-> Co2+ [extracellular space]
   Genes: ERR1022423.contigs.RAST.CDS.2332 or ERR1022423.contigs.RAST.CDS.2385
   MetaNetX MNXR82021

25. chromate transport out via proton antiport
   chromate [cytosol] + proton [extracellular space] <-> chromate [extracellular space] + proton [cytosol]
   Genes: ERR1022423.contigs.RAST.CDS.2027 or ERR1022423.contigs.RAST.CDS.2028
   MetaNetX MNXR79905

26. cytosine transport in via proton symport
   cytosine [extracellular space] + proton [extracellular space] -> cytosine [cytosol] + proton [cytosol]
   Genes: ERR1022423.contigs.RAST.CDS.167 and unknown gene

27. D-Alanine Transport via Proton Symport
   D-alanine [extracellular space] + proton [extracellular space] <-> D-alanine [cytosol] + proton [cytosol]
   Genes: ERR1022423.contigs.RAST.CDS.1375
   MetaNetX MNXR97135

28. M-diaminopimelic acid ABC transport
   meso-2,6-Diaminoheptanedioate [extracellular space] + ATP [cytosol] + Water [cytosol] -> meso-2,6-Diaminoheptanedioate [cytosol] + ADP [cytosol] + proton [cytosol] + hydrogenphosphate [cytosol]
   MetaNetX MNXR1433

29. D-Lactate Transport via Proton Symport
   proton [extracellular space] + D-lactate [extracellular space] <-> proton [cytosol] + D-lactate [cytosol]
   MetaNetX MNXR97838

30. iron (II) transport via ABC system
   ATP [cytosol] + Fe2+ [extracellular space] + Water [cytosol] -> ADP [cytosol] + Fe2+ [cytosol] + proton [cytosol] + hydrogenphosphate [cytosol]
   Genes: ERR1022423.contigs.RAST.CDS.663 or ERR1022423.contigs.RAST.CDS.319
   MetaNetX MNXR2211

31. iron (III) transport via ABC system, EC 3.6.3.30
   ATP [cytosol] + Fe3+ [extracellular space] + Water [cytosol] -> ADP [cytosol] + Fe3+ [cytosol] + proton [cytosol] + hydrogenphosphate [cytosol]
   MetaNetX MNXR2227

32. Folate Transport via Proton Symport
   Folate [extracellular space] + proton [extracellular space] <-> Folate [cytosol] + proton [cytosol]
   MetaNetX MNXR99612

33. formate transport via diffusion
   Formate [extracellular space] <-> Formate [cytosol]

34. D-fructose transport via PEP:Pyr PTS
   D-Fructose [extracellular space] + Phosphoenolpyruvate [cytosol] -> D-Fructose 1-phosphate [cytosol] + Pyruvate [cytosol]
   Genes: (ERR1022423.contigs.RAST.CDS.439 or ERR1022423.contigs.RAST.CDS.2901 or ERR1022423.contigs.RAST.CDS.408) and ERR1022423.contigs.RAST.CDS.580 and (ERR1022423.contigs.RAST.CDS.439 or ERR1022423.contigs.RAST.CDS.2901) and (ERR1022423.contigs.RAST.CDS.407 or ERR1022423.contigs.RAST.CDS.2901 or ERR1022423.contigs.RAST.CDS.439) and unknown gene
   MetaNetX MNXR82881

35. Galactitol transport via PEP:Pyr PTS
   galactitol [extracellular space] + Phosphoenolpyruvate [cytosol] -> Galactitol 1-phosphate [cytosol] + Pyruvate [cytosol]
   Genes: ERR1022423.contigs.RAST.CDS.580 and (ERR1022423.contigs.RAST.CDS.340 or ERR1022423.contigs.RAST.CDS.149 or ERR1022423.contigs.RAST.CDS.2456) and (ERR1022423.contigs.RAST.CDS.2454 or ERR1022423.contigs.RAST.CDS.148 or ERR1022423.contigs.RAST.CDS.342) and (ERR1022423.contigs.RAST.CDS.2455 or ERR1022423.contigs.RAST.CDS.341 or ERR1022423.contigs.RAST.CDS.147) and unknown gene
   MetaNetX MNXR2532

36. D-glucosamine transport via PEP:Pyr PTS
   D-Glucosamine [extracellular space] + Phosphoenolpyruvate [cytosol] -> D-Glucosamine 6-phosphate [cytosol] + Pyruvate [cytosol]
   Genes: ERR1022423.contigs.RAST.CDS.580 and unknown gene
   MetaNetX MNXR2545

37. D-glucose transport via ABC system, EC 3.6.3.17
   ATP [cytosol] + D-glucose [extracellular space] + Water [cytosol] -> ADP [cytosol] + D-glucose [cytosol] + proton [cytosol] + hydrogenphosphate [cytosol]
   Genes: (ERR1022423.contigs.RAST.CDS.467 and ERR1022423.contigs.RAST.CDS.468 and ERR1022423.contigs.RAST.CDS.469) or ERR1022423.contigs.RAST.CDS.465
   MetaNetX MNXR93922

38. D-glucose transport via PEP:Pyr PTS
   D-glucose [extracellular space] + Phosphoenolpyruvate [cytosol] -> D-Glucose 6-phosphate [cytosol] + Pyruvate [cytosol]
   Genes: ERR1022423.contigs.RAST.CDS.580 and unknown genes
   MetaNetX MNXR93928

39. L-glutamine transport via ABC system, EC 3.6.3.21
   ATP [cytosol] + L-glutamine [extracellular space] + Water [cytosol] -> ADP [cytosol] + L-glutamine [cytosol] + proton [cytosol] + hydrogenphosphate [cytosol]
   Genes: unknown gene and (ERR1022423.contigs.RAST.CDS.637 or ERR1022423.contigs.RAST.CDS.2387) and unknown gene
   MetaNetX MNXR2704

40. L-glutamate transport via proton symport, reversible
   L-glutamate [extracellular space] + proton [extracellular space] <-> L-glutamate [cytosol] + proton [cytosol]
   Genes: ERR1022423.contigs.RAST.CDS.1079 or ERR1022423.contigs.RAST.CDS.56 or ERR1022423.contigs.RAST.CDS.1093
   MetaNetX MNXR31615

41. Glycyl-L-asparagine transport via ABC system
   ATP [cytosol] + Glycyl-L-asparagine [extracellular space] + Water [cytosol] -> ADP [cytosol] + Glycyl-L-asparagine [cytosol] + proton [cytosol] + hydrogenphosphate [cytosol]
   Genes: ERR1022423.contigs.RAST.CDS.445 or ERR1022423.contigs.RAST.CDS.2618
   MetaNetX MNXR66738

42. Glycyl-L-aspartate transport via ABC system
   ATP [cytosol] + Glycyl-L-aspartate [extracellular space] + Water [cytosol] -> ADP [cytosol] + Glycyl-L-aspartate [cytosol] + proton [cytosol] + hydrogenphosphate [cytosol]
   Genes: ERR1022423.contigs.RAST.CDS.2618 or ERR1022423.contigs.RAST.CDS.445
   MetaNetX MNXR66732

43. Glycine betaine transport via ABC system
   ATP [cytosol] + glycine betaine [extracellular space] + Water [cytosol] -> ADP [cytosol] + glycine betaine [cytosol] + proton [cytosol] + hydrogenphosphate [cytosol]
   Genes: ERR1022423.contigs.RAST.CDS.869
   MetaNetX MNXR2744

44. Glycine betaine transport via proton symport, reversible
   glycine betaine [extracellular space] + proton [extracellular space] <-> glycine betaine [cytosol] + proton [cytosol]
   Genes: ERR1022423.contigs.RAST.CDS.523
   MetaNetX MNXR2745

45. sn-Glycerol 3-phosphate transport via ABC system, EC 3.6.3.20
   ATP [cytosol] + Glycerol 3-phosphate [extracellular space] + Water [cytosol] -> ADP [cytosol] + Glycerol 3-phosphate [cytosol] + proton [cytosol] + hydrogenphosphate [cytosol]
   Genes: ERR1022423.contigs.RAST.CDS.2345
   MetaNetX MNXR2750

46. Gly-Cys ABC transporter
   ATP [cytosol] + Gly-Cys [extracellular space] + Water [cytosol] -> ADP [cytosol] + Gly-Cys [cytosol] + proton [cytosol] + hydrogenphosphate [cytosol]
   Genes: ERR1022423.contigs.RAST.CDS.2618 or ERR1022423.contigs.RAST.CDS.445
   MetaNetX MNXR29608

47. Glycyl-L-glutamine transport via ABC system
   ATP [cytosol] + Glycyl-L-glutamine [extracellular space] + Water [cytosol] -> ADP [cytosol] + Glycyl-L-glutamine [cytosol] + proton [cytosol] + hydrogenphosphate [cytosol]
   Genes: ERR1022423.contigs.RAST.CDS.445 or ERR1022423.contigs.RAST.CDS.2618
   MetaNetX MNXR66739

48. Glycyl-L-glutamate transport via ABC system
   ATP [cytosol] + Glycyl-L-glutamate [extracellular space] + Water [cytosol] -> ADP [cytosol] + Glycyl-L-glutamate [cytosol] + proton [cytosol] + hydrogenphosphate [cytosol]
   Genes: ERR1022423.contigs.RAST.CDS.2618 or ERR1022423.contigs.RAST.CDS.445
   MetaNetX MNXR66729

49. Transport of Glycylleucine by the Apical Pept1 Amino Acid Transporters
   Glycylleucine [extracellular space] + proton [extracellular space] -> Glycylleucine [cytosol] + proton [cytosol]
   Genes: ERR1022423.contigs.RAST.CDS.445 or ERR1022423.contigs.RAST.CDS.2618
   MetaNetX MNXR100350

50. Glycyl-L-methionine transport via ABC system
   ATP [cytosol] + Glycyl-L-methionine [extracellular space] + Water [cytosol] -> ADP [cytosol] + Glycyl-L-methionine [cytosol] + proton [cytosol] + hydrogenphosphate [cytosol]
   Genes: ERR1022423.contigs.RAST.CDS.2618 or ERR1022423.contigs.RAST.CDS.445
   MetaNetX MNXR66730

51. Glycyl-L-phenylalanine transport via ABC system
   ATP [cytosol] + Glycylphenylalanine [extracellular space] + Water [cytosol] -> ADP [cytosol] + Glycylphenylalanine [cytosol] + proton [cytosol] + hydrogenphosphate [cytosol]
   Genes: ERR1022423.contigs.RAST.CDS.445 or ERR1022423.contigs.RAST.CDS.2618
   MetaNetX MNXR29610

52. Glycyl-L-proline transport via ABC system
   ATP [cytosol] + Glycylproline [extracellular space] + Water [cytosol] -> ADP [cytosol] + Glycylproline [cytosol] + proton [cytosol] + hydrogenphosphate [cytosol]
   Genes: ERR1022423.contigs.RAST.CDS.445 or ERR1022423.contigs.RAST.CDS.2618
   MetaNetX MNXR27780

53. Glycyl-L-tyrosine transport via ABC system
   ATP [cytosol] + Glycyl-L-tyrosine [extracellular space] + Water [cytosol] -> ADP [cytosol] + Glycyl-L-tyrosine [cytosol] + proton [cytosol] + hydrogenphosphate [cytosol]
   Genes: ERR1022423.contigs.RAST.CDS.2618 or ERR1022423.contigs.RAST.CDS.445
   MetaNetX MNXR29611

54. H2O Transport via Diffusion
   Water [extracellular space] <-> Water [cytosol]
   MetaNetX MNXR98641

55. Heme transport via ABC system, EC 3.6.3.41
   ATP [cytosol] + Water [cytosol] + Protoheme [extracellular space] -> ADP [cytosol] + proton [cytosol] + Protoheme [cytosol] + hydrogenphosphate [cytosol]
   MetaNetX MNXR76153

56. Mercury (Hg+2) ABC transporter
   ATP [cytosol] + Water [cytosol] + Hg2+ [cytosol] -> ADP [cytosol] + proton [cytosol] + Hg2+ [extracellular space] + hydrogenphosphate [cytosol]
   Genes: ERR1022423.contigs.RAST.CDS.2290 or ERR1022423.contigs.RAST.CDS.1998 or ERR1022423.contigs.RAST.CDS.318 or ERR1022423.contigs.RAST.CDS.2896 or ERR1022423.contigs.RAST.CDS.212 or ERR1022423.contigs.RAST.CDS.2441
   MetaNetX MNXR2956

57. Hypoxanthine Transport
   Hypoxanthine [extracellular space] <-> Hypoxanthine [cytosol]
   Genes: ERR1022423.contigs.RAST.CDS.86
   MetaNetX MNXR100749

58. L-isoleucine reversible transport via proton symport
   proton [extracellular space] + L-isoleucine [extracellular space] <-> proton [cytosol] + L-isoleucine [cytosol]
   Genes: ERR1022423.contigs.RAST.CDS.398 or ERR1022423.contigs.RAST.CDS.399
   MetaNetX MNXR3095

59. Indole transport via proton symport, reversible
   proton [extracellular space] + Indole [extracellular space] <-> proton [cytosol] + Indole [cytosol]
   MetaNetX MNXR3104

60. Lactose transport via PEP:Pyr PTS, EC 2.8.3.1
   Lactose [extracellular space] + Phosphoenolpyruvate [cytosol] -> Lactose 6-phosphate [cytosol] + Pyruvate [cytosol]
   Genes: (ERR1022423.contigs.RAST.CDS.1198 or ERR1022423.contigs.RAST.CDS.359) or ERR1022423.contigs.RAST.CDS.1199 or (ERR1022423.contigs.RAST.CDS.359 or ERR1022423.contigs.RAST.CDS.1198)
   MetaNetX MNXR3198

61. L-leucine reversible transport via proton symport
   proton [extracellular space] + L-leucine [extracellular space] <-> proton [cytosol] + L-leucine [cytosol]
   Genes: ERR1022423.contigs.RAST.CDS.398 or ERR1022423.contigs.RAST.CDS.399
   MetaNetX MNXR3223

62. L-Lactate Reversible Transport via Proton Symport
   proton [extracellular space] + L-lactate [extracellular space] <-> proton [cytosol] + L-lactate [cytosol]
   Genes: ERR1022423.contigs.RAST.CDS.2283
   MetaNetX MNXR101277

63. maltose transport via ABC system, EC 3.6.3.19
   ATP [cytosol] + Water [cytosol] + Maltose [extracellular space] -> ADP [cytosol] + proton [cytosol] + Maltose [cytosol] + hydrogenphosphate [cytosol]
   Genes: (ERR1022423.contigs.RAST.CDS.467 and ERR1022423.contigs.RAST.CDS.468 and ERR1022423.contigs.RAST.CDS.469) or ERR1022423.contigs.RAST.CDS.465
   MetaNetX MNXR3403

64. maltose transport via PEP:Pyr PTS
   Maltose [extracellular space] + Phosphoenolpyruvate [cytosol] -> Maltose 6-phosphate [cytosol] + Pyruvate [cytosol]
   Genes: unknown genes and ERR1022423.contigs.RAST.CDS.580
   MetaNetX MNXR3404

65. D-mannose transport via PEP:Pyr PTS
   D-Mannose [extracellular space] + Phosphoenolpyruvate [cytosol] -> D-Mannose 6-phosphate [cytosol] + Pyruvate [cytosol]
   Genes: ERR1022423.contigs.RAST.CDS.2395 or (unknown gene and ERR1022423.contigs.RAST.CDS.580 and (ERR1022423.contigs.RAST.CDS.1089 or ERR1022423.contigs.RAST.CDS.724 or ERR1022423.contigs.RAST.CDS.2393 or ERR1022423.contigs.RAST.CDS.1092) and (ERR1022423.contigs.RAST.CDS.1089 or ERR1022423.contigs.RAST.CDS.604 or ERR1022423.contigs.RAST.CDS.724 or ERR1022423.contigs.RAST.CDS.2393 or ERR1022423.contigs.RAST.CDS.1092) and (ERR1022423.contigs.RAST.CDS.723 or ERR1022423.contigs.RAST.CDS.1092 or ERR1022423.contigs.RAST.CDS.1089 or ERR1022423.contigs.RAST.CDS.2394))
   MetaNetX MNXR3429

66. Melibiose transport in via symport, reversible
   proton [extracellular space] + Melibiose [extracellular space] <-> proton [cytosol] + Melibiose [cytosol]
   Genes: ERR1022423.contigs.RAST.CDS.2020
   MetaNetX MNXR3479

67. L-methionyl-L-alanine transport via ABC system
   ATP [cytosol] + Water [cytosol] + L-methionyl-L-alanine [extracellular space] -> ADP [cytosol] + proton [cytosol] + L-methionyl-L-alanine [cytosol] + hydrogenphosphate [cytosol]
   Genes: ERR1022423.contigs.RAST.CDS.445 or ERR1022423.contigs.RAST.CDS.2618
   MetaNetX MNXR79907

68. D-methionine transport via ABC system
   ATP [cytosol] + Water [cytosol] + D-Methionine [extracellular space] -> ADP [cytosol] + proton [cytosol] + D-Methionine [cytosol] + hydrogenphosphate [cytosol]
   Genes: unknown gene and ERR1022423.contigs.RAST.CDS.2370 and ERR1022423.contigs.RAST.CDS.2368
   MetaNetX MNXR3489

69. L-methionine S-oxide transport via ABC system
   ATP [cytosol] + Water [cytosol] + L-Methionine Sulfoxide [extracellular space] -> ADP [cytosol] + proton [cytosol] + L-Methionine Sulfoxide [cytosol] + hydrogenphosphate [cytosol]
   Genes: unknown gene and ERR1022423.contigs.RAST.CDS.2370 and ERR1022423.contigs.RAST.CDS.2368
   MetaNetX MNXR3496

70. L-methionine R-oxide transport via ABC system
   ATP [cytosol] + Water [cytosol] + L-methionine-R-sulfoxide [extracellular space] -> ADP [cytosol] + proton [cytosol] + L-methionine-R-sulfoxide [cytosol] + hydrogenphosphate [cytosol]
   Genes: ERR1022423.contigs.RAST.CDS.2370 and unknown gene and ERR1022423.contigs.RAST.CDS.2368
   MetaNetX MNXR27805

71. L-methionine transport via ABC system
   ATP [cytosol] + Water [cytosol] + L-methionine [extracellular space] -> ADP [cytosol] + proton [cytosol] + L-methionine [cytosol] + hydrogenphosphate [cytosol]
   Genes: ERR1022423.contigs.RAST.CDS.2368 and unknown gene and ERR1022423.contigs.RAST.CDS.2370
   MetaNetX MNXR3503

72. Menaquinone secretion (menaquinone 7)
   Menaquinone 7 [extracellular space] -> Menaquinone 7 [cytosol]
   MetaNetX MNXR80882

73. mannitol transport via PEP:Pyr PTS
   D-Mannitol [extracellular space] + Phosphoenolpyruvate [cytosol] -> D-Mannitol 1-phosphate [cytosol] + Pyruvate [cytosol]
   Genes: (ERR1022423.contigs.RAST.CDS.2829 or ERR1022423.contigs.RAST.CDS.134) and unknown gene and ERR1022423.contigs.RAST.CDS.580 and (ERR1022423.contigs.RAST.CDS.134 or ERR1022423.contigs.RAST.CDS.2829) and (ERR1022423.contigs.RAST.CDS.221 or ERR1022423.contigs.RAST.CDS.135)
   MetaNetX MNXR38088

74. manganese transport in via proton symport
   proton [extracellular space] + Mn2+ [extracellular space] -> proton [cytosol] + Mn2+ [cytosol]
   Genes: ERR1022423.contigs.RAST.CDS.306
   MetaNetX MNXR69476

75. Sodium Proton Antiporter (H:Na Is 1:1)
   proton [extracellular space] + Sodium [cytosol] <-> proton [cytosol] + Sodium [extracellular space]
   Genes: (ERR1022423.contigs.RAST.CDS.1483 or ERR1022423.contigs.RAST.CDS.590) or ((ERR1022423.contigs.RAST.CDS.590 or ERR1022423.contigs.RAST.CDS.1483) and unknown gene)
   MetaNetX MNXR101803

76. Transport of Ammonium ion, EC 3.2.1.18
   Ammonium [extracellular space] <-> Ammonium [cytosol]
   MetaNetX MNXR82602

77. O2 transport in via diffusion
   O2 [extracellular space] -> O2 [cytosol]

78. Lead (Pb+2) ABC transporter
   ATP [cytosol] + Water [cytosol] + Lead [cytosol] -> ADP [cytosol] + proton [cytosol] + Lead [extracellular space] + hydrogenphosphate [cytosol]
   Genes: ERR1022423.contigs.RAST.CDS.2290 or ERR1022423.contigs.RAST.CDS.1998 or ERR1022423.contigs.RAST.CDS.2441 or ERR1022423.contigs.RAST.CDS.318 or ERR1022423.contigs.RAST.CDS.2896 or ERR1022423.contigs.RAST.CDS.212
   MetaNetX MNXR94339

79. L-phenylalanine reversible transport via proton symport
   proton [extracellular space] + L-phenylalanine [extracellular space] <-> proton [cytosol] + L-phenylalanine [cytosol]
   MetaNetX MNXR29122

80. phosphate transport via ABC system, EC 3.6.3.27
   ATP [cytosol] + Water [cytosol] + hydrogenphosphate [extracellular space] -> ADP [cytosol] + proton [cytosol] + 2 hydrogenphosphate [cytosol]
   Genes: (ERR1022423.contigs.RAST.CDS.2877 or ERR1022423.contigs.RAST.CDS.1098) and ERR1022423.contigs.RAST.CDS.1099 and ERR1022423.contigs.RAST.CDS.1097 and ERR1022423.contigs.RAST.CDS.1100
   MetaNetX MNXR4293

81. PIt7ir
   3 Sodium [extracellular space] + hydrogenphosphate [extracellular space] -> 3 Sodium [cytosol] + hydrogenphosphate [cytosol]
   Genes: ERR1022423.contigs.RAST.CDS.510 or ERR1022423.contigs.RAST.CDS.2718 or ERR1022423.contigs.RAST.CDS.1969

82. L-proline transport via ABC system
   ATP [cytosol] + Water [cytosol] + L-proline [extracellular space] -> ADP [cytosol] + proton [cytosol] + hydrogenphosphate [cytosol] + L-proline [cytosol]
   Genes: ERR1022423.contigs.RAST.CDS.869
   MetaNetX MNXR4453

83. proline transporter
   Sodium [extracellular space] + L-proline [extracellular space] <-> Sodium [cytosol] + L-proline [cytosol]
   Genes: ERR1022423.contigs.RAST.CDS.2777
   MetaNetX MNXR4455

84. Putrescine-ABC transport, EC 3.6.3.31
   ATP [cytosol] + Water [cytosol] + Putrescine [extracellular space] -> ADP [cytosol] + proton [cytosol] + hydrogenphosphate [cytosol] + Putrescine [cytosol]
   Genes: unknown genes and ERR1022423.contigs.RAST.CDS.2881 and ERR1022423.contigs.RAST.CDS.2879 and unknown gene and ERR1022423.contigs.RAST.CDS.2880 and ERR1022423.contigs.RAST.CDS.2878
   MetaNetX MNXR29076

85. riboflavin transport in via proton symport reversible
   proton [extracellular space] + Riboflavin [extracellular space] <-> proton [cytosol] + Riboflavin [cytosol]
   Genes: ERR1022423.contigs.RAST.CDS.1829
   MetaNetX MNXR4624

86. salicin transport via PEP:Pyr PTS
   Phosphoenolpyruvate [cytosol] + Salicin [extracellular space] -> Pyruvate [cytosol] + Salicin 6-phosphate [cytosol]
   Genes: unknown gene and (ERR1022423.contigs.RAST.CDS.2181 or ERR1022423.contigs.RAST.CDS.1526 or ERR1022423.contigs.RAST.CDS.1243 or ERR1022423.contigs.RAST.CDS.2398) and (ERR1022423.contigs.RAST.CDS.1243 or ERR1022423.contigs.RAST.CDS.2398 or ERR1022423.contigs.RAST.CDS.1526 or ERR1022423.contigs.RAST.CDS.2181) and ERR1022423.contigs.RAST.CDS.580 and (ERR1022423.contigs.RAST.CDS.1243 or ERR1022423.contigs.RAST.CDS.2398 or ERR1022423.contigs.RAST.CDS.1526 or ERR1022423.contigs.RAST.CDS.2181)
   MetaNetX MNXR55898

87. D sorbitol transport via PEPPyr PTS
   Phosphoenolpyruvate [cytosol] + D-glucitol [extracellular space] -> Pyruvate [cytosol] + D-Sorbitol 6-phosphate [cytosol]
   Genes: (ERR1022423.contigs.RAST.CDS.2084 or ERR1022423.contigs.RAST.CDS.2305 or ERR1022423.contigs.RAST.CDS.1446) and (ERR1022423.contigs.RAST.CDS.1447 or ERR1022423.contigs.RAST.CDS.2306 or ERR1022423.contigs.RAST.CDS.2085) and ERR1022423.contigs.RAST.CDS.580 and (ERR1022423.contigs.RAST.CDS.2307 or ERR1022423.contigs.RAST.CDS.2086 or ERR1022423.contigs.RAST.CDS.191 or ERR1022423.contigs.RAST.CDS.1448) and unknown gene
   MetaNetX MNXR4785

88. L-serine reversible transport via proton symport
   proton [extracellular space] + L-serine [extracellular space] <-> proton [cytosol] + L-serine [cytosol]
   MetaNetX MNXR104352

89. Siroheme transport via ABC system
   ATP [cytosol] + Water [cytosol] + Siroheme [extracellular space] -> ADP [cytosol] + proton [cytosol] + hydrogenphosphate [cytosol] + Siroheme [cytosol]

90. sulfate transport in via proton symport
   proton [extracellular space] + sulfate [extracellular space] <-> proton [cytosol] + sulfate [cytosol]
   Genes: ERR1022423.contigs.RAST.CDS.548 or ERR1022423.contigs.RAST.CDS.2111
   MetaNetX MNXR4870

91. spermidine transport via ABC system, EC 3.6.3.31
   ATP [cytosol] + Water [cytosol] + Spermidine [extracellular space] -> ADP [cytosol] + proton [cytosol] + hydrogenphosphate [cytosol] + Spermidine [cytosol]
   Genes: ERR1022423.contigs.RAST.CDS.2879 and ERR1022423.contigs.RAST.CDS.2880 and ERR1022423.contigs.RAST.CDS.2878 and unknown genes and ERR1022423.contigs.RAST.CDS.2881 and unknown gene
   MetaNetX MNXR29075

92. succinate transport via proton symport
   proton [extracellular space] + Succinate [extracellular space] <-> proton [cytosol] + Succinate [cytosol]
   MetaNetX MNXR4949

93. sucrose transport via PEP:Pyr PTS, EC 2.7.1.69
   Phosphoenolpyruvate [cytosol] + Sucrose [extracellular space] -> Pyruvate [cytosol] + Sucrose 6-phosphate [cytosol]
   Genes: unknown gene and (ERR1022423.contigs.RAST.CDS.2752 or ERR1022423.contigs.RAST.CDS.1024) and (ERR1022423.contigs.RAST.CDS.1024 or ERR1022423.contigs.RAST.CDS.2752) and ERR1022423.contigs.RAST.CDS.580
   MetaNetX MNXR4963

94. sulfate transport via ABC system, EC 3.6.3.25
   ATP [cytosol] + Water [cytosol] + sulfate [extracellular space] -> ADP [cytosol] + proton [cytosol] + hydrogenphosphate [cytosol] + sulfate [cytosol]
   Genes: ERR1022423.contigs.RAST.CDS.2822 and ERR1022423.contigs.RAST.CDS.2823 and ERR1022423.contigs.RAST.CDS.2821 and ERR1022423.contigs.RAST.CDS.2820
   MetaNetX MNXR4968

95. taurine transport via ABC system, EC 3.6.3.36
   ATP [cytosol] + Water [cytosol] + Taurine [extracellular space] -> ADP [cytosol] + proton [cytosol] + hydrogenphosphate [cytosol] + Taurine [cytosol]
   Genes: ERR1022423.contigs.RAST.CDS.1666
   MetaNetX MNXR4988

96. Thiamine Transport in via Proton Antiport
   proton [cytosol] + Thiamin [extracellular space] <-> proton [extracellular space] + Thiamin [cytosol]
   MetaNetX MNXR104829

97. trehalose transport via PEP:Pyr PTS, EC 2.7.1.69
   Phosphoenolpyruvate [cytosol] + Trehalose [extracellular space] -> Pyruvate [cytosol] + alpha,alpha-Trehalose 6-phosphate [cytosol]
   Genes: ERR1022423.contigs.RAST.CDS.580 and unknown genes
   MetaNetX MNXR5126

98. L-tryptophan reversible transport via proton symport
   proton [extracellular space] + L-tryptophan [extracellular space] <-> proton [cytosol] + L-tryptophan [cytosol]
   MetaNetX MNXR5145

99. thiosulfate transport via ABC system, EC 3.6.3.25
   ATP [cytosol] + Water [cytosol] + thiosulfate(2-) [extracellular space] -> ADP [cytosol] + proton [cytosol] + hydrogenphosphate [cytosol] + thiosulfate(2-) [cytosol]
   Genes: ERR1022423.contigs.RAST.CDS.2820 or ERR1022423.contigs.RAST.CDS.2823
   MetaNetX MNXR5156

100. L-tyrosine reversible transport via proton symport
   proton [extracellular space] + L-tyrosine [extracellular space] <-> proton [cytosol] + L-tyrosine [cytosol]
   MetaNetX MNXR5180

101. L-valine reversible transport via proton symport
   proton [extracellular space] + L-valine [extracellular space] <-> proton [cytosol] + L-valine [cytosol]
   Genes: ERR1022423.contigs.RAST.CDS.399 or ERR1022423.contigs.RAST.CDS.398
   MetaNetX MNXR5323

102. xanthine transport in via proton symport
   proton [extracellular space] + Xanthine [extracellular space] -> proton [cytosol] + Xanthine [cytosol]
   Genes: ERR1022423.contigs.RAST.CDS.2223

103. zinc transport via ABC system, EC 3.6.3.5
   ATP [cytosol] + Water [cytosol] + Zinc [extracellular space] -> ADP [cytosol] + proton [cytosol] + hydrogenphosphate [cytosol] + Zinc [cytosol]
   Genes: ERR1022423.contigs.RAST.CDS.1373 and ERR1022423.contigs.RAST.CDS.1372 and ERR1022423.contigs.RAST.CDS.1374
   MetaNetX MNXR5385

104. Major Facilitator (Mfs) Tcdb:2.A.18.6.3
   L-glutamate [extracellular space] + Sodium [extracellular space] -> L-glutamate [cytosol] + Sodium [cytosol]
   Genes: ERR1022423.contigs.RAST.CDS.56 or ERR1022423.contigs.RAST.CDS.1079 or ERR1022423.contigs.RAST.CDS.69 or ERR1022423.contigs.RAST.CDS.680 or ERR1022423.contigs.RAST.CDS.1093

105. Major Facilitator(MFS) TCDB:2.A.1.14.6
   Chloride [extracellular space] <-> Chloride [cytosol]
   Genes: ERR1022423.contigs.RAST.CDS.610 or ERR1022423.contigs.RAST.CDS.289
   MetaNetX MNXR1218

106. Copper transport via ABC system, EC 3.6.3.4
   ATP [cytosol] + Cu2+ [extracellular space] + Water [cytosol] -> ADP [cytosol] + Cu2+ [cytosol] + proton [cytosol] + hydrogenphosphate [cytosol]
   Genes: ERR1022423.contigs.RAST.CDS.2441 or ERR1022423.contigs.RAST.CDS.212 or ERR1022423.contigs.RAST.CDS.2896 or ERR1022423.contigs.RAST.CDS.318 or ERR1022423.contigs.RAST.CDS.1998 or ERR1022423.contigs.RAST.CDS.2290
   MetaNetX MNXR19990

107. Copper export via ATPase, EC 3.6.3, 3.6.3.4
   ATP [cytosol] + Cu2+ [cytosol] + Water [cytosol] -> ADP [cytosol] + Cu2+ [extracellular space] + proton [cytosol] + hydrogenphosphate [cytosol]
   Genes: ERR1022423.contigs.RAST.CDS.2441 or ERR1022423.contigs.RAST.CDS.212 or ERR1022423.contigs.RAST.CDS.2896 or ERR1022423.contigs.RAST.CDS.318 or ERR1022423.contigs.RAST.CDS.1998 or ERR1022423.contigs.RAST.CDS.2290
   MetaNetX MNXR19990

108. potassium transport via uniport reversible (facilitated diffusion)
   potassium [extracellular space] <-> potassium [cytosol]
   MetaNetX MNXR3189

109. potassium proton antiporter irreversible
   proton [extracellular space] + potassium [cytosol] -> proton [cytosol] + potassium [extracellular space]
   Genes: (ERR1022423.contigs.RAST.CDS.847 or ERR1022423.contigs.RAST.CDS.1085) or ERR1022423.contigs.RAST.CDS.2791 or (ERR1022423.contigs.RAST.CDS.2790 or ERR1022423.contigs.RAST.CDS.846 or ERR1022423.contigs.RAST.CDS.1084)

110. magnesium transport via ABC system, EC 3.6.3.2
   ATP [cytosol] + Water [cytosol] + magnesium [extracellular space] -> ADP [cytosol] + proton [cytosol] + magnesium [cytosol] + hydrogenphosphate [cytosol]
   MetaNetX MNXR3513

111. magnesium transport in/out via permease (no H+)
   magnesium [cytosol] <-> magnesium [extracellular space]
   Genes: ERR1022423.contigs.RAST.CDS.2385 or ERR1022423.contigs.RAST.CDS.2332
   MetaNetX MNXR3516

Genes: ERR1022423.contigs.RAST.CDS.1242, ERR1022423.contigs.RAST.CDS.580, ERR1022423.contigs.RAST.CDS.445, ERR1022423.contigs.RAST.CDS.2618, ERR1022423.contigs.RAST.CDS.1375, ERR1022423.contigs.RAST.CDS.834, ERR1022423.contigs.RAST.CDS.1243, ERR1022423.contigs.RAST.CDS.2398, ERR1022423.contigs.RAST.CDS.1526, ERR1022423.contigs.RAST.CDS.2181, ERR1022423.contigs.RAST.CDS.468, ERR1022423.contigs.RAST.CDS.469, ERR1022423.contigs.RAST.CDS.467, ERR1022423.contigs.RAST.CDS.465, ERR1022423.contigs.RAST.CDS.523, ERR1022423.contigs.RAST.CDS.50, ERR1022423.contigs.RAST.CDS.1214, ERR1022423.contigs.RAST.CDS.2290, ERR1022423.contigs.RAST.CDS.1998, ERR1022423.contigs.RAST.CDS.2896, ERR1022423.contigs.RAST.CDS.318, ERR1022423.contigs.RAST.CDS.212, ERR1022423.contigs.RAST.CDS.2441, ERR1022423.contigs.RAST.CDS.2332, ERR1022423.contigs.RAST.CDS.2385, ERR1022423.contigs.RAST.CDS.2027, ERR1022423.contigs.RAST.CDS.2028, ERR1022423.contigs.RAST.CDS.167, ERR1022423.contigs.RAST.CDS.663, ERR1022423.contigs.RAST.CDS.319, ERR1022423.contigs.RAST.CDS.439, ERR1022423.contigs.RAST.CDS.2901, ERR1022423.contigs.RAST.CDS.408, ERR1022423.contigs.RAST.CDS.407, ERR1022423.contigs.RAST.CDS.340, ERR1022423.contigs.RAST.CDS.149, ERR1022423.contigs.RAST.CDS.2456, ERR1022423.contigs.RAST.CDS.2454, ERR1022423.contigs.RAST.CDS.148, ERR1022423.contigs.RAST.CDS.342, ERR1022423.contigs.RAST.CDS.2455, ERR1022423.contigs.RAST.CDS.341, ERR1022423.contigs.RAST.CDS.147, ERR1022423.contigs.RAST.CDS.637, ERR1022423.contigs.RAST.CDS.2387, ERR1022423.contigs.RAST.CDS.1079, ERR1022423.contigs.RAST.CDS.56, ERR1022423.contigs.RAST.CDS.1093, ERR1022423.contigs.RAST.CDS.869, ERR1022423.contigs.RAST.CDS.2345, ERR1022423.contigs.RAST.CDS.86, ERR1022423.contigs.RAST.CDS.398, ERR1022423.contigs.RAST.CDS.399, ERR1022423.contigs.RAST.CDS.847, ERR1022423.contigs.RAST.CDS.1085, ERR1022423.contigs.RAST.CDS.2791, ERR1022423.contigs.RAST.CDS.2790, ERR1022423.contigs.RAST.CDS.846, ERR1022423.contigs.RAST.CDS.1084, ERR1022423.contigs.RAST.CDS.1198, ERR1022423.contigs.RAST.CDS.359, ERR1022423.contigs.RAST.CDS.1199, ERR1022423.contigs.RAST.CDS.2283, ERR1022423.contigs.RAST.CDS.2395, ERR1022423.contigs.RAST.CDS.1089, ERR1022423.contigs.RAST.CDS.724, ERR1022423.contigs.RAST.CDS.2393, ERR1022423.contigs.RAST.CDS.1092, ERR1022423.contigs.RAST.CDS.604, ERR1022423.contigs.RAST.CDS.723, ERR1022423.contigs.RAST.CDS.2394, ERR1022423.contigs.RAST.CDS.2020, ERR1022423.contigs.RAST.CDS.2370, ERR1022423.contigs.RAST.CDS.2368, ERR1022423.contigs.RAST.CDS.2829, ERR1022423.contigs.RAST.CDS.134, ERR1022423.contigs.RAST.CDS.221, ERR1022423.contigs.RAST.CDS.135, ERR1022423.contigs.RAST.CDS.306, ERR1022423.contigs.RAST.CDS.1483, ERR1022423.contigs.RAST.CDS.590, ERR1022423.contigs.RAST.CDS.2877, ERR1022423.contigs.RAST.CDS.1098, ERR1022423.contigs.RAST.CDS.1099, ERR1022423.contigs.RAST.CDS.1097, ERR1022423.contigs.RAST.CDS.1100, ERR1022423.contigs.RAST.CDS.510, ERR1022423.contigs.RAST.CDS.2718, ERR1022423.contigs.RAST.CDS.1969, ERR1022423.contigs.RAST.CDS.2777, ERR1022423.contigs.RAST.CDS.2881, ERR1022423.contigs.RAST.CDS.2879, ERR1022423.contigs.RAST.CDS.2880, ERR1022423.contigs.RAST.CDS.2878, ERR1022423.contigs.RAST.CDS.1829, ERR1022423.contigs.RAST.CDS.2084, ERR1022423.contigs.RAST.CDS.2305, ERR1022423.contigs.RAST.CDS.1446, ERR1022423.contigs.RAST.CDS.1447, ERR1022423.contigs.RAST.CDS.2306, ERR1022423.contigs.RAST.CDS.2085, ERR1022423.contigs.RAST.CDS.2307, ERR1022423.contigs.RAST.CDS.2086, ERR1022423.contigs.RAST.CDS.191, ERR1022423.contigs.RAST.CDS.1448, ERR1022423.contigs.RAST.CDS.548, ERR1022423.contigs.RAST.CDS.2111, ERR1022423.contigs.RAST.CDS.2752, ERR1022423.contigs.RAST.CDS.1024, ERR1022423.contigs.RAST.CDS.2822, ERR1022423.contigs.RAST.CDS.2823, ERR1022423.contigs.RAST.CDS.2821, ERR1022423.contigs.RAST.CDS.2820, ERR1022423.contigs.RAST.CDS.1666, ERR1022423.contigs.RAST.CDS.2223, ERR1022423.contigs.RAST.CDS.1373, ERR1022423.contigs.RAST.CDS.1372, ERR1022423.contigs.RAST.CDS.1374, ERR1022423.contigs.RAST.CDS.69, ERR1022423.contigs.RAST.CDS.680, ERR1022423.contigs.RAST.CDS.610, ERR1022423.contigs.RAST.CDS.289

Subsystem: Transport, extracellular